Organism: Rattus norvegicus (translated from human by orthology)
Evidence: text mining, prediction, high-throughput screens or automatic expansion of pathway diagrams; not curated as such by hand

Text-mined or predicted regulation:
Egr3 (Early growth response protein 3) induces transcription of [this gene product] [ExTRI; PMID 21421043]
Transcription factors without a cited paper, each regulates transcription of [this gene product]: A0A8I5ZMQ8, A6ILF7, A6JL60, Max, Usf2 [ENCODE-distal]; Egr1, Tal1 [PAZAR, DoRothEA confidence D]
Phosphorylation at Tyr92 by Lck [KEA, Reactome; PMID 17570479]; Fyn [Reactome]
Phosphorylation at Tyr103 by Lck [Reactome]; Fyn [Reactome]

Target: Tyrobp
Identifier: Q6X9T7
Protein name: TYRO protein tyrosine kinase-binding protein